Plant polysaccharide degradation in Clostridium butyricum DKU 01
Subsystem of AGORA2 Clostridium butyricum DKU 01, a genome-scale metabolic model of Clostridium butyricum DKU 01, version 2.01. It holds 10 reactions and 7 genes.

1. UDP-apiose:apigenin 7-O-beta-D-glucoside 2-O-beta-D-apiofuranosyltransferase
   Apigenin 7-O-beta-D-glucoside + UDP-apiose ⇌ Apigenin 7-O-[beta-D-apiosyl-(1->2)-beta-D-glucoside] + H+ + UDP  (cytosol)
   Genes: CBDKU1_RS04135

2. a-galactosidase (melibiose), EC 3.2.1.22
   H2O + Melibiose → D-Galactose + D-glucose  (cytosol)
   Genes: CBDKU1_RS02445 or CBDKU1_RS01975

3. a-galactosidase (stachyose), EC 3.2.1.22
   H2O + Stachyose ⇌ D-Galactose + Raffinose  (cytosol)
   Genes: CBDKU1_RS01975 or CBDKU1_RS02445

4. Raffinose galactohydrolase, EC 3.2.1.22
   H2O + Raffinose → D-Galactose + Sucrose  (cytosol)
   Genes: CBDKU1_RS02445 or CBDKU1_RS01975

5. sucrose hydrolyzing enzyme, EC 3.2.1.26
   H2O + Sucrose → D-Fructose + D-glucose  (cytosol)
   Genes: (CBDKU1_RS05925 or WP_003430058.1) or WP_003431169.1

6. Beta-2-1 fructan degradation, extracellular, EC 3.2.1.65
   2 H2O + Kestose (2 fru, 1 glc inulin-type fructo-oligosaccharide) → 2 D-Fructose + D-glucose  (extracellular space)

7. Beta-2-1 fructan degradation, extracellular, EC 3.2.1.65
   4 H2O + Kestopentaose (4 fru, 1 glc inulin-type fructo-oligosaccharide) → 4 D-Fructose + D-glucose  (extracellular space)

8. Beta-2-1 fructan degradation, extracellular, EC 3.2.1.65
   3 H2O + Kestotetraose (3 fru, 1 glc inulin-type fructo-oligosaccharide) → 3 D-Fructose + D-glucose  (extracellular space)

9. Pectin degradation, extracellular, EC 3.2.1.15
   390 H2O + H+ + pectins → 390 D-Galacturonate + 195 methanol  (extracellular space)

10. Vicianin hydrolase
   Benzaldehyde cyanohydrin + Vicianose ⇌ H2O + (R)-Vicianin  (cytosol)
   Genes: CBDKU1_RS19225